Organism: Triticum turgidum
Source: MapMan bin assignment (PLAZA 5.0)

Cytosolic glucanotransferase (2):
TRITD2Av1G035070, TRITD2Bv1G044170

Cytosolic alpha-glucan phosphorylase (2):
TRITD3Av1G223380 TRITD3Bv1G205620

MapMan bin: Carbohydrate metabolism > starch metabolism > degradation > maltose metabolism
Identifier: 3.2.3.5
Parent bin: Carbohydrate metabolism > starch metabolism > degradation
Child terms with annotated genes: Carbohydrate metabolism > starch metabolism > degradation > maltose metabolism > cytosolic glucanotransferase (DPE2) (2); Carbohydrate metabolism > starch metabolism > degradation > maltose metabolism > cytosolic alpha-glucan phosphorylase (2)
